# Chloroalkane and chloroalkene degradation - Mycolicibacterium fluoranthenivorans
KEGG pathway mflu00625
Organism: Mycolicibacterium fluoranthenivorans (Prokaryotes > Bacteria > Actinomycetota > Mycolicibacterium)
Genes are placed on KEGG's reference pathway by orthology. The organism may not use every step.
Only part of this genome's gene assignments is listed here.
Class: Metabolism > Xenobiotics biodegradation and metabolism

Reactions
* Formaldehyde => Formate. Formaldehyde + NAD+ + H2O <=> Formate + NADH + H+ (R00604, EC 1.2.1.46). Catalysed by glutathione-independent formaldehyde dehydrogenase: fdhA (HZU40_03535).
* Chloroacetaldehyde => Chloroacetic acid. Chloroacetaldehyde + NAD+ + H2O <=> Chloroacetic acid + NADH + H+ (R05286, EC 1.2.1.3). Catalysed by aldehyde dehydrogenase (NAD+): HZU40_03070, HZU40_07505.
* trans-3-Chloro-2-propene-1-ol => trans-3-Chloroallyl aldehyde. trans-3-Chloro-2-propene-1-ol + NAD+ <=> trans-3-Chloroallyl aldehyde + NADH + H+ (R05233, EC 1.1.1.1). Catalysed by alcohol dehydrogenase, propanol-preferring: HZU40_25135.
* trans-3-Chloroallyl aldehyde => trans-3-Chloroacrylic acid. trans-3-Chloroallyl aldehyde + H2O <=> trans-3-Chloroacrylic acid + 2 H+ (R05237, EC 1.2.1.3). Catalysed by aldehyde dehydrogenase (NAD+): HZU40_03070, HZU40_07505.
* cis-3-Chloro-2-propene-1-ol => cis-3-Chloroallyl aldehyde. cis-3-Chloro-2-propene-1-ol + NAD+ <=> cis-3-Chloroallyl aldehyde + NADH + H+ (R05234, EC 1.1.1.1). Catalysed by alcohol dehydrogenase, propanol-preferring: HZU40_25135.
* cis-3-Chloroallyl aldehyde => cis-3-Chloroacrylic acid. cis-3-Chloroallyl aldehyde + H2O <=> cis-3-Chloroacrylic acid + 2 H+ (R05238, EC 1.2.1.3). Catalysed by aldehyde dehydrogenase (NAD+): HZU40_03070, HZU40_07505.
* Ethylene => Ethylene oxide. Ethylene + Oxygen + NADH + H+ <=> Ethylene oxide + NAD+ + H2O (R05444, EC 1.14.13.69). Catalysed by alkene monooxygenase alpha subunit: HZU40_33645; alkene monooxygenase coupling protein: HZU40_33635.
* Vinyl chloride => Chloroethylene oxide. Vinyl chloride + NADH + H+ + Oxygen <=> Chloroethylene oxide + NAD+ + H2O (R11901, EC 1.14.13.69). Catalysed by alkene monooxygenase alpha subunit: HZU40_33645; alkene monooxygenase coupling protein: HZU40_33635.
